Organism: Solanum tuberosum
Source: MapMan bin assignment (PLAZA 5.0)

Genes assigned to this bin (2):
- LOC102602293 (BRI1 kinase inhibitor 1-like)
- LOC102605030 (BRI1 kinase inhibitor 1)

MapMan bin: Phytohormone action > brassinosteroid > perception and signal transduction > receptor complex > receptor kinase inhibitor (BKI)
Identifier: 11.3.2.1.3
Parent bin: Phytohormone action > brassinosteroid > perception and signal transduction > receptor complex
